A KEGG organism pathway
Organism: Bacillus toyonensis (Prokaryotes > Bacteria > Bacilli > Bacillus)
Derived from the reference map by orthology, which does not show that the pathway is active here.

[Reactions]
  Catechol => 2-Hydroxymuconate semialdehyde. Catechol + Oxygen <=> 2-Hydroxymuconate semialdehyde (R00816, EC 1.13.11.2). Catalysed by catechol 2,3-dioxygenase: Btoyo_0746, Btoyo_1597.
  2-Hydroxymuconate <=> gamma-Oxalocrotonate (R03966, EC 5.3.2.6). Catalysed by 4-oxalocrotonate tautomerase: 4-oxalocrotonate tautomerase (Btoyo_2574).
  3-Oxoadipyl-CoA => Succinyl-CoA + Acetyl-CoA. Succinyl-CoA + Acetyl-CoA <=> CoA + 3-Oxoadipyl-CoA (R00829, EC 2.3.1.16). Catalysed by acetyl-CoA acyltransferase: Btoyo_2243.
  3-Hydroxypimeloyl-CoA => 3-Oxopimeloyl-CoA. 3-Hydroxypimeloyl-CoA + NAD+ <=> 3-Oxopimeloyl-CoA + NADH + H+ (R05305, EC 1.1.1.35). Catalysed by 3-hydroxyacyl-CoA dehydrogenase: Btoyo_2244.
  3-Oxopimeloyl-CoA => Glutaryl-CoA. 3-Oxopimeloyl-CoA + CoA <=> Glutaryl-CoA + Acetyl-CoA (R05586, EC 2.3.1.16). Catalysed by acetyl-CoA acyltransferase: Btoyo_2243.
  Crotonoyl-CoA => (S)-3-Hydroxybutanoyl-CoA. (S)-3-Hydroxybutanoyl-CoA <=> Crotonoyl-CoA + H2O (R03026, EC 4.2.1.17). Catalysed by enoyl-CoA hydratase: Btoyo_1761.
  (S)-3-Hydroxybutanoyl-CoA => Acetoacetyl-CoA. (S)-3-Hydroxybutanoyl-CoA + NADP+ <=> Acetoacetyl-CoA + NADPH + H+ (R01976, EC 1.1.1.157). Catalysed by 3-hydroxybutyryl-CoA dehydrogenase: Btoyo_2545.
  Acetoacetyl-CoA => Acetyl-CoA. 2 Acetyl-CoA <=> CoA + Acetoacetyl-CoA (R00238, EC 2.3.1.16, 2.3.1.9). Catalysed by acetyl-CoA C-acetyltransferase: Btoyo_0833, Btoyo_1267, Btoyo_2546; acetyl-CoA acyltransferase: Btoyo_2243.
  3-Sulfocatechol => 2-Hydroxymuconate. 3-Sulfocatechol + Oxygen + H2O <=> 2-Hydroxymuconate + Sulfite (R07795, EC 1.13.11.2). Catalysed by catechol 2,3-dioxygenase: Btoyo_0746, Btoyo_1597.

The pathway described above: Benzoate degradation - Bacillus toyonensis
KEGG pathway bty00362
Class: Metabolism > Xenobiotics biodegradation and metabolism
